A KEGG organism pathway
Organism: Plantactinospora sp. BB1 (Prokaryotes > Bacteria > Actinomycetota > Plantactinospora)
Derived from the reference map by orthology, which does not show that the pathway is active here.

Reaction sequence 1
(1) Acetyl-CoA <=> Acetyl phosphate. Acetyl-CoA + Orthophosphate <=> CoA + Acetyl phosphate (R00230, EC 2.3.1.8). Catalysed by phosphate acetyltransferase: C6W10_21915.
(2) Acetyl phosphate <=> Acetate. ATP + Acetate <=> ADP + Acetyl phosphate (R00315, EC 2.7.2.1). Catalysed by acetate kinase: C6W10_01500, C6W10_21910.

Reaction sequence 2 (genes listed for only part of it)
(1) Acetyl-CoA => Pyruvate. 2 Reduced ferredoxin + Acetyl-CoA + CO2 + 2 H+ <=> 2 Oxidized ferredoxin + Pyruvate + CoA (R01196, EC 1.2.7.11). Catalysed by 2-oxoglutarate/2-oxoacid ferredoxin oxidoreductase subunit alpha: C6W10_08975; 2-oxoglutarate/2-oxoacid ferredoxin oxidoreductase subunit beta: C6W10_08970.
(2) Pyruvate => Phosphoenolpyruvate. ATP + Pyruvate + Orthophosphate <=> AMP + Phosphoenolpyruvate + Diphosphate (R00206, EC 2.7.9.1). Catalysed by pyruvate, orthophosphate dikinase: ppdK (C6W10_34825).
(3) Phosphoenolpyruvate => Oxaloacetate. Orthophosphate + Oxaloacetate <=> H2O + Phosphoenolpyruvate + CO2 (R00345, EC 4.1.1.31). Catalysed by phosphoenolpyruvate carboxylase: C6W10_23845.
(4) Oxaloacetate => (S)-Malate. (S)-Malate + NAD+ <=> Oxaloacetate + NADH + H+ (R00342, EC 1.1.1.37). Catalysed by malate dehydrogenase: mdh (C6W10_23915).
(5) (S)-Malate <=> Fumarate. (S)-Malate <=> Fumarate + H2O (R01082, EC 4.2.1.2). Catalysed by fumarate hydratase, class I: C6W10_07585; fumarate hydratase, class II: aspA (C6W10_07600).
(6) Fumarate <=> Succinate. Quinone + Succinate <=> Hydroquinone + Fumarate (R02164, EC 1.3.5.1). Catalysed by succinate dehydrogenase flavoprotein subunit: C6W10_06155, C6W10_10140; succinate dehydrogenase iron-sulfur subunit: C6W10_06160, C6W10_10135; succinate dehydrogenase cytochrome b subunit: C6W10_06150.
(7) Succinate => Succinyl-CoA. ATP + Succinate + CoA <=> ADP + Orthophosphate + Succinyl-CoA (R00405, EC 6.2.1.5). Catalysed by succinyl-CoA synthetase alpha subunit: C6W10_05575, C6W10_23975; succinyl-CoA synthetase beta subunit: C6W10_05570, C6W10_23980.
(8) Succinyl-CoA => 2-Oxoglutarate. 2 Reduced ferredoxin + Succinyl-CoA + CO2 + 2 H+ <=> 2 Oxidized ferredoxin + 2-Oxoglutarate + CoA (R01197, EC 1.2.7.11, 1.2.7.3). Catalysed by 2-oxoglutarate/2-oxoacid ferredoxin oxidoreductase subunit alpha: C6W10_08975; 2-oxoglutarate/2-oxoacid ferredoxin oxidoreductase subunit beta: C6W10_08970.
(9) 2-Oxoglutarate => Isocitrate. Isocitrate + NADP+ <=> 2-Oxoglutarate + CO2 + NADPH + H+ (R00267, EC 1.1.1.42). Catalysed by isocitrate dehydrogenase: C6W10_23900.
(10) Isocitrate => cis-Aconitate. Isocitrate <=> cis-Aconitate + H2O (R01900, EC 4.2.1.3). Catalysed by aconitate hydratase: acnA (C6W10_33405).
(11) cis-Aconitate => Citrate. Citrate <=> cis-Aconitate + H2O (R01325, EC 4.2.1.3). Catalysed by aconitate hydratase: acnA.
(12) Citrate => (3S)-Citryl-CoA. Reaction R01322. No gene is listed for this step.
(13) (3S)-Citryl-CoA => Oxaloacetate + Acetyl-CoA. Reaction R00354. No gene is listed for this step.

Further reactions
Acetyl-CoA => Malonyl-CoA. ATP + Acetyl-CoA + HCO3- <=> ADP + Orthophosphate + Malonyl-CoA (R00742, EC 6.4.1.2). Catalysed by acetyl-CoA carboxylase, biotin carboxylase subunit: C6W10_03325, C6W10_06000, C6W10_34505; acetyl-CoA carboxylase biotin carboxyl carrier protein: accB (C6W10_03330), C6W10_06005, C6W10_10690.
(S)-Methylmalonyl-CoA => (R)-Methylmalonyl-CoA. (R)-Methylmalonyl-CoA <=> (S)-Methylmalonyl-CoA (R02765, EC 5.1.99.1). Catalysed by methylmalonyl-CoA/ethylmalonyl-CoA epimerase: mce (C6W10_22780).
(R)-Methylmalonyl-CoA <=> Succinyl-CoA (R00833, EC 5.4.99.2). Catalysed by methylmalonyl-CoA mutase, N-terminal domain: C6W10_09730.
3-Methylfumaryl-CoA => (3S)-Citramalyl-CoA. 3-Methylfumaryl-CoA + H2O <=> (3S)-Citramalyl-CoA (R09282, EC 4.2.1.153). Catalysed by 3-methylfumaryl-CoA hydratase: C6W10_16410.
Acetoacetyl-CoA => Acetyl-CoA. 2 Acetyl-CoA <=> CoA + Acetoacetyl-CoA (R00238, EC 2.3.1.9). Catalysed by acetyl-CoA C-acetyltransferase: C6W10_22775, C6W10_23605, C6W10_31025.
10-Formyltetrahydrofolate => 5,10-Methenyltetrahydrofolate. 5,10-Methenyltetrahydrofolate + H2O <=> 10-Formyltetrahydrofolate + H+ (R01655, EC 3.5.4.9). Catalysed by methylenetetrahydrofolate dehydrogenase (NADP+) / methenyltetrahydrofolate cyclohydrolase: C6W10_23920, C6W10_29270.
5,10-Methenyltetrahydrofolate => 5,10-Methylenetetrahydrofolate. 5,10-Methylenetetrahydrofolate + NADP+ <=> 5,10-Methenyltetrahydrofolate + NADPH (R01220, EC 1.5.1.5). Catalysed by methylenetetrahydrofolate dehydrogenase (NADP+) / methenyltetrahydrofolate cyclohydrolase: C6W10_23920, C6W10_29270.
5,10-Methylenetetrahydrofolate => 5-Methyltetrahydrofolate. 5-Methyltetrahydrofolate + NAD+ <=> 5,10-Methylenetetrahydrofolate + NADH + H+ (R07168, EC 1.5.1.54). Catalysed by methylenetetrahydrofolate reductase (NADH): metF (C6W10_26370).
Acetate => Acetyl-CoA. ATP + Acetate + CoA <=> AMP + Diphosphate + Acetyl-CoA (R00235, EC 6.2.1.1). Catalysed by acetyl-CoA synthetase: acs (C6W10_28765).

The pathway described above: Carbon fixation pathways in prokaryotes - Plantactinospora sp. BB1
KEGG pathway plat00720
Class: Metabolism > Energy metabolism

Carbon fixation is an important pathway for autotrophs living in various environments. Plants and cyanobacteria fix CO2 as organic compounds using solar energy mainly by the reductive pentose phosphate cycle (also called Calvin cycle, Calvin-Benson cycle, or Calvin-Benson-Bassham cycle). There are, at least, five additional carbon fixation pathways known to exist in autotrophic bacteria and archaea, which differ in reducing compounds, energy source, and oxygen sensitivity of enzymes. (i) The reductive citric acid cycle (Arnon-Buchanan cycle) is found in microaerophiles and anaerobes, such as green sulfur bacteria. In one complete turn of this cycle, four molecules of CO2 are fixed by the enzymes that are sensitive to oxygen, resulting in the production of one molecule of oxaloacetate, which is itself an intermediate of the cycle. (ii) The reductive acetyl-CoA pathway (Wood-Ljungdahl pathway) is found in strictly anaerobic bacteria and archaea (Proteobacteria, Planctomycetes, Spirochaetes, and Euryarchaeota), some of which are methane-forming. A bifunctional enzyme, carbon monoxide dehydrogenase/acetyl-CoA synthase, catalyzes the reactions from CO2 to CO and from CO2 to a methyl group, and then to generate acetyl-CoA. (iii) The 3-hydroxypropionate bicycle is found in some green non-sulphur bacteria of the family Chloroflexaceae. In one complete turn of this bicycle, three molecules of bicarbonate are converted into one molecule of pyruvate. In addition, this bicycle provides the secondary benefit of useful intermediates for biosynthesis: acetyl-CoA, glyoxylate, and succinyl-CoA. (iv) The hydroxypropionate-hydroxybutyrate cycle is found in aerobic Crenarchaeota, Acidianus, Metallosphaera, and Sulfolobales. Some of the intermediates and the carboxylation reactions are the same as in the 3-hydroxypropionate bicycle. One complete turn of this cycle generates two molecules of acetyl-CoA, one of which is reutilized in the the cycle and the other is removed for cell material biosynthesis. (v) The dicarboxylate-hydroxybutyrate cycle was named after its intermediates: succinate (a kind of dicarboxylate) and hydroxybutyrate. This cycle has been found only in Ignicoccus hospitals, a strictly anaerobic hyperthermophilic archaea. Recent genome study suggests that this cycle may exist in Desulfurococcales (to which Ignicoccus belongs) and Thermoproteales (a taxon close to the origin of archaea). The first half of the cycle, from acetyl-CoA to succinate-CoA, corresponds to the reductive citric acid cycle and the latter half of the cycle, from succinate-CoA to two molecules of acetyl-CoA, corresponds to the hydroxypropionate-hydroxybutyrate cycle.

Modules complete in this genome
Phosphate acetyltransferase-acetate kinase pathway, acetyl-CoA => acetate (M00579)
